Organism: Micromonas commoda
Source: MapMan bin assignment (PLAZA 5.0)

Genes assigned to this bin (1):
- MCO05G609

MapMan bin: Cell cycle organisation > organelle division > plastid division > FtsZ ring placement > assembly factor (MinE)
Identifier: 13.6.1.2.3
Parent bin: Cell cycle organisation > organelle division > plastid division > FtsZ ring placement
